Gut microbiome atlas model msp_1647: Pentose phosphate pathway
Organism: unclassified Erysipelatoclostridium (metagenomic species pangenome msp_1647)
10 reactions.
The model file names no subsystems; reactions are grouped by the subsystem or pathway that their identifiers have in BiGG, VMH, KEGG or MetaCyc, so a group may be only a fragment of its pathway.

reaction | equation | compartment | EC | gene rule | PMID
rxn00772: ATP:D-ribose 5-phosphotransferase | ATP + D-Ribose => ADP + ribose-5-phosphate | cytosol | 2.7.1.15 | - | -
rxn00770: ATP:D-ribose-5-phosphate pyrophosphotransferase | ATP + ribose-5-phosphate => AMP + PRPP | cytosol | 2.7.6.1 | - | -
rxn00777: D-Ribose-5-phosphate ketol-isomerase | ribose-5-phosphate <=> D-Ribulose5-phosphate | cytosol | 5.3.1.6 | - | -
rxn01116: D-Ribulose-5-phosphate 3-epimerase | D-Ribulose5-phosphate <=> D-Xylulose5-phosphate | cytosol | 5.1.3.1 | - | -
rxn00778: D-Ribose 1,5-phosphomutase | Ribose 1-phosphate <=> ribose-5-phosphate | cytosol | 5.4.2.2, 5.4.2.7 | - | -
rxn01200: Sedoheptulose-7-phosphate:D-glyceraldehyde-3-phosphate | Glyceraldehyde3-phosphate + Sedoheptulose7-phosphate => ribose-5-phosphate + D-Xylulose5-phosphate | cytosol | 2.2.1.1 | - | -
rxn01277: D-gluconate:NADP+ oxidoreductase | NADPH + H+ + 2-Dehydro-D-gluconate => NADP + GLCN | cytosol | 1.1.1.215 | - | -
rxn01476: 6-Phospho-D-glucono-1,5-lactone lactonohydrolase | H2O + 6-phospho-D-glucono-1-5-lactone => H+ + 6-Phospho-D-gluconate | cytosol | 3.1.1.31 | - | -
rxn01987: Deoxyribokinase | ADP + deoxyribose-5-phosphate <=> ATP + Thyminose | cytosol | 2.7.1.15 | - | -
rxn08647: glycerate kinase | ATP + Glycerate => ADP + 2-Phospho-D-glycerate | cytosol | 2.7.1.31 | - | -